One subsystem of AGORA2 Lactobacillus casei ERR2221291, a genome-scale metabolic model of Lactobacillus casei ERR2221291, version 2.01: 3 reactions and 1 gene.
Reactions are grouped by the subsystem they have in other AGORA2 strains.

1. 6, 7-Dihydropteridine Reductase, EC 1.5.1.34
   6,7-dihydrobiopterin + H+ + NADH → NAD+ + 5,6,7,8-tetrahydrobiopterin  (cytoplasm)
   Genes: ERR2221291.contigs.RAST.CDS.2669

2. GTP Cyclohydrolase I, EC 3.5.4.16
   GTP + H2O → 7,8-dihydroneopterin 3-triphosphate(4-) + Formate + H+  (cytoplasm)

3. NADPH:6, 7-Dihydropteridine Oxidoreductase Ec:1.5.1.34
   6,7-dihydrobiopterin + H+ + NADPH → NADP+ + 5,6,7,8-tetrahydrobiopterin  (cytoplasm)
   Genes: ERR2221291.contigs.RAST.CDS.2669

Subsystem: Tetrahydrobiopterin metabolism